GDP-alpha-D-mannose biosynthesis in Novosphingobium silvae

Class: Nucleotide-sugar biosynthesis. Proteins placed by automatic annotation (unreviewed entries).

Other members. Genes: GR702_18855 (A0A7X4GJL7), GR702_18660 (A0A7X4GKB0)
